5-phospho-alpha-D-ribose 1-diphosphate biosynthesis in Streptococcus troglodytae

Class: Metabolic intermediate biosynthesis. Proteins placed by automatic annotation (unreviewed entries).

Sub-pathway: 5-phospho-alpha-D-ribose 1-diphosphate from D-ribose 5-phosphate (route I)
Step 1 of 1: ribose-phosphate diphosphokinase (EC 2.7.6.1). Genes: prs (SRT_00210, A0A1L7LGX2)
  D-ribose 5-phosphate + ATP = 5-phospho-alpha-D-ribose 1-diphosphate + AMP + H(+) [RHEA:15609]

Not placed at a step:
Member: phosphopentomutase (EC 5.4.2.7). Genes: deoB (SRT_08200, A0A1L7LIR3)
  alpha-D-ribose 1-phosphate = D-ribose 5-phosphate [RHEA:18793]
  2-deoxy-alpha-D-ribose 1-phosphate = 2-deoxy-D-ribose 5-phosphate [RHEA:27658]
